L-methionine biosynthesis via de novo pathway in Providencia burhodogranariea DSM 19968

Class: Amino-acid biosynthesis. Proteins placed by automatic annotation (unreviewed entries).

Sub-pathway: L-homoserine from L-aspartate
Step 1 of 3: aspartate kinase (EC 2.7.2.4). Genes: OOA_18849 (K8W021)
  L-aspartate + ATP = 4-phospho-L-aspartate + ADP [RHEA:23776]
Step 1 of 3: aspartate kinase (EC 2.7.2.4); homoserine dehydrogenase (EC 1.1.1.3). Genes: metL (OOA_17859, K8WCX0), thrA (OOA_16489, K8WD97)
  L-aspartate + ATP = 4-phospho-L-aspartate + ADP [RHEA:23776]
  L-homoserine + NAD(+) = L-aspartate 4-semialdehyde + NADH + H(+) [RHEA:15757]
  L-homoserine + NADP(+) = L-aspartate 4-semialdehyde + NADPH + H(+) [RHEA:15761]
Step 2 of 3: aspartate-semialdehyde dehydrogenase (EC 1.2.1.11). Genes: asd (OOA_18509, K8VZI2)
  L-aspartate 4-semialdehyde + phosphate + NADP(+) = 4-phospho-L-aspartate + NADPH + H(+) [RHEA:24284]

Sub-pathway: L-methionine from L-homocysteine (MetE route)
Step 1 of 1: 5-methyltetrahydropteroyltriglutamate--homocysteine S-methyltransferase (EC 2.1.1.14). Genes: metE (OOA_19404, K8W9Q5)
  5-methyltetrahydropteroyltri-L-glutamate + L-homocysteine = tetrahydropteroyltri-L-glutamate + L-methionine [RHEA:21196]

Sub-pathway: L-methionine from L-homocysteine (MetH route)
Step 1 of 1: methionine synthase (EC 2.1.1.13). Genes: metH (OOA_18834, K8VY40)
  (6S)-5-methyl-5,6,7,8-tetrahydrofolate + L-homocysteine = (6S)-5,6,7,8-tetrahydrofolate + L-methionine [RHEA:11172]

Sub-pathway: O-succinyl-L-homoserine from L-homoserine
Step 1 of 1: homoserine O-succinyltransferase (EC 2.3.1.46). Genes: metAS (OOA_18794, K8WAA4)
  L-homoserine + succinyl-CoA = O-succinyl-L-homoserine + CoA [RHEA:22008]
